Organism: Avicennia marina
Source: MapMan bin assignment (PLAZA 5.0)

Genes assigned to this bin (1):
- MSTRG.6012

MapMan bin: Cell cycle organisation > cell cycle control > cyclin-dependent regulation > cyclin-dependent protein kinase complex > catalytic component CDKF
Identifier: 13.1.1.2.6
Parent bin: Cell cycle organisation > cell cycle control > cyclin-dependent regulation > cyclin-dependent protein kinase complex
